Organism: Mus musculus (translated from human by orthology)

Regulation collected from pathway and interaction resources:
Transcription factors without a cited paper, each regulates transcription of [this gene product]: Stat1 [HOCOMOCO, JASPAR, KEGG, DoRothEA confidence C]

Target: Zfp582
Identifier: A0A1B0GSS6